A KEGG organism pathway
Organism: Orrella marina (Prokaryotes > Bacteria > Betaproteobacteria > Orrella)
Projected from a reference pathway through KEGG orthologs, so not all of it need apply to this organism.

Reaction sequence 1
1) D-Glucose 1-phosphate => dTDP-glucose. dTTP + D-Glucose 1-phosphate <=> Diphosphate + dTDP-glucose (R02328, EC 2.7.7.24). Catalysed by glucose-1-phosphate thymidylyltransferase: rfbA (DBV39_16195).
2) dTDP-glucose => dTDP-4-oxo-6-deoxy-D-glucose. dTDP-glucose <=> dTDP-4-oxo-6-deoxy-D-glucose + H2O (R06513, EC 4.2.1.46). Catalysed by dTDP-glucose 4,6-dehydratase: rfbB (DBV39_16200).
3) dTDP-4-oxo-6-deoxy-D-glucose <=> dTDP-4-dehydro-beta-L-rhamnose (R06514, EC 5.1.3.13). Catalysed by dTDP-4-dehydrorhamnose 3,5-epimerase: rfbC (DBV39_04130), rfbC (DBV39_13745).
4) dTDP-4-dehydro-beta-L-rhamnose => dTDP-L-rhamnose. dTDP-L-rhamnose + NADP+ <=> dTDP-4-dehydro-beta-L-rhamnose + NADPH + H+ (R02777, EC 1.1.1.133). Catalysed by dTDP-4-dehydrorhamnose reductase: rfbD (DBV39_13725).

Further reactions
- 1D-myo-Inositol 3-phosphate => myo-Inositol. 1D-myo-Inositol 3-phosphate + H2O <=> myo-Inositol + Orthophosphate (R01187, EC 3.1.3.25). Catalysed by myo-inositol-1(or 4)-monophosphatase: DBV39_11600, DBV39_07700.

Name of this pathway: Streptomycin biosynthesis - Orrella marina
KEGG pathway boz00521
Class: Metabolism > Biosynthesis of other secondary metabolites

Modules complete in this genome
- dTDP-L-Rha biosynthesis, Glc-1P => dTDP-L-Rha (M00793)
